L-tryptophan biosynthesis in Polaribacter butkevichii

Class: Amino-acid biosynthesis. Proteins placed by automatic annotation (unreviewed entries).

Sub-pathway: L-tryptophan from chorismate
Step 2 of 5: anthranilate phosphoribosyltransferase (EC 2.4.2.18). Genes: trpD (BTO14_15740, A0A2P6C971)
  N-(5-phospho-beta-D-ribosyl)anthranilate + diphosphate = 5-phospho-alpha-D-ribose 1-diphosphate + anthranilate [RHEA:11768]
Step 3 of 5: phosphoribosylanthranilate isomerase (EC 5.3.1.24). Genes: trpF (BTO14_15755, A0A2P6C964)
  N-(5-phospho-beta-D-ribosyl)anthranilate = 1-(2-carboxyphenylamino)-1-deoxy-D-ribulose 5-phosphate [RHEA:21540]
Step 4 of 5: indole-3-glycerol-phosphate synthase (EC 4.1.1.48). Genes: BTO14_15750 (A0A2P6C987)
  1-(2-carboxyphenylamino)-1-deoxy-D-ribulose 5-phosphate + H(+) = (1S,2R)-1-C-(indol-3-yl)glycerol 3-phosphate + CO2 + H2O [RHEA:23476]
Step 5 of 5: tryptophan synthase (EC 4.2.1.20). Genes: trpA (BTO14_15765, A0A2P6C962), trpB (BTO14_15760, A0A2P6C969)
  (1S,2R)-1-C-(indol-3-yl)glycerol 3-phosphate + L-serine = D-glyceraldehyde 3-phosphate + L-tryptophan + H2O [RHEA:10532]
